Tyrosine metabolism in Lachancea fermentati
Subsystem of Lachancea_fermentati (Yeast-Species-GEMs, models), a genome-scale metabolic model of Lachancea fermentati. It holds 33 reactions and 21 genes.

reaction | equation | compartment | EC | gene rule | PMID
mitochondrial alcohol dehydrogenase | acetaldehyde + H+ + NADH → ethanol + NAD | mitochondrion | 1.1.1.1 | A0A1G4MI05_LACFM or A0A1G4MF63_LACFM or A0A1G4MBD6_LACFM or A0A1G4MBD6_LACFM or A0A1G4MBM3_LACFM | -
aldehyde dehydrogenase (2-methylbutanol, NAD) | 2-methylbutanal + H+ + NADH → 2-methylbutanol + NAD | cytoplasm | 1.1.1.-, 1.1.1.1, 1.1.1.284 | A0A1G4M7H2_LACFM or A0A1G4MF63_LACFM or A0A1G4MBD6_LACFM or A0A1G4MBD6_LACFM or A0A1G4MBM3_LACFM | -
aldehyde dehydrogenase (2-methylbutanol, NAD) | 2-methylbutanal + H+ + NADH → 2-methylbutanol + NAD | mitochondrion | 1.1.1.1 | A0A1G4MI05_LACFM or A0A1G4MF63_LACFM or A0A1G4MBD6_LACFM or A0A1G4MBD6_LACFM or A0A1G4MBM3_LACFM | -
aldehyde dehydrogenase (2-phenylethanol, NAD) | H+ + NADH + phenylacetaldehyde → 2-phenylethanol + NAD | cytoplasm | 1.1.1.-, 1.1.1.1, 1.1.1.284 | A0A1G4M7H2_LACFM or A0A1G4MF63_LACFM or A0A1G4MBD6_LACFM or A0A1G4MBD6_LACFM or A0A1G4MBM3_LACFM | -
aldehyde dehydrogenase (2-phenylethanol, NAD) | H+ + NADH + phenylacetaldehyde → 2-phenylethanol + NAD | mitochondrion | 1.1.1.1 | A0A1G4MI05_LACFM or A0A1G4MF63_LACFM or A0A1G4MBD6_LACFM or A0A1G4MBD6_LACFM or A0A1G4MBM3_LACFM | -
aldehyde dehydrogenase (3-aminopropanal, NAD) | 3-aminopropanal + H2O + NAD → beta-alanine + 2 H+ + NADH | cytoplasm | 1.2.1.3 | A0A1G4MDK2_LACFM or A0A1G4M9Y4_LACFM or A0A1G4MDP3_LACFM | -
aldehyde dehydrogenase (isoamyl alcohol, NAD) | 3-methylbutanal + H+ + NADH → isoamylol + NAD | cytoplasm | 1.1.1.-, 1.1.1.1, 1.1.1.284 | A0A1G4M7H2_LACFM or A0A1G4MF63_LACFM or A0A1G4MBD6_LACFM or A0A1G4MBD6_LACFM or A0A1G4MBM3_LACFM | -
aldehyde dehydrogenase (isoamyl alcohol, NAD) | 3-methylbutanal + H+ + NADH → isoamylol + NAD | mitochondrion | 1.1.1.1 | A0A1G4MI05_LACFM or A0A1G4MF63_LACFM or A0A1G4MBD6_LACFM or A0A1G4MBD6_LACFM or A0A1G4MBM3_LACFM | -
aldehyde dehydrogenase (isobutyl alcohol, NAD) | H+ + isobutyraldehyde + NADH → isobutanol + NAD | cytoplasm | 1.1.1.-, 1.1.1.1, 1.1.1.284 | A0A1G4M7H2_LACFM or A0A1G4MF63_LACFM or A0A1G4MBD6_LACFM or A0A1G4MBD6_LACFM or A0A1G4MBM3_LACFM | -
aldehyde dehydrogenase (isobutyl alcohol, NAD) | H+ + isobutyraldehyde + NADH → isobutanol + NAD | mitochondrion | 1.1.1.1 | A0A1G4MI05_LACFM or A0A1G4MF63_LACFM or A0A1G4MBD6_LACFM or A0A1G4MBD6_LACFM or A0A1G4MBM3_LACFM | -
aldehyde dehydrogenase (phenylacetaldehyde, NAD) | H2O + NAD + phenylacetaldehyde → 2 H+ + NADH + phenylacetic acid | cytoplasm | 1.2.1.3 | A0A1G4MDK2_LACFM or A0A1G4MDP3_LACFM | -
aldehyde dehydrogenase (tryptophol, NAD) | H+ + indol-3-ylacetaldehyde + NADH → NAD + tryptophol | cytoplasm | 1.1.1.-, 1.1.1.1, 1.1.1.284 | A0A1G4M7H2_LACFM or A0A1G4MF63_LACFM or A0A1G4MBD6_LACFM or A0A1G4MBD6_LACFM or A0A1G4MBM3_LACFM | -
aldehyde dehydrogenase (tryptophol, NAD) | H+ + indol-3-ylacetaldehyde + NADH → NAD + tryptophol | mitochondrion | 1.1.1.1 | A0A1G4MI05_LACFM or A0A1G4MF63_LACFM or A0A1G4MBD6_LACFM or A0A1G4MBD6_LACFM or A0A1G4MBM3_LACFM | -
formaldehyde dehydrogenase | formaldehyde + glutathione + NAD → H+ + NADH + S-formylglutathione | cytoplasm | 1.1.1.-, 1.1.1.1, 1.1.1.284 | A0A1G4M7H2_LACFM | -
succinate-semialdehyde dehydrogenase (NADP) | H2O + NADP(+) + succinic semialdehyde → 2 H+ + NADPH + succinate | cytoplasm | 1.2.1.16 | A0A1G4MKC3_LACFM or A0A1G4MAA4_LACFM | -
2-aminoadipate transaminase | 2-oxoadipic acid + L-glutamate ⇌ 2-oxoglutarate + L-2-aminoadipate | cytoplasm | 2.6.1.39, 2.6.1.57, 2.6.1.7 | A0A1G4MKC8_LACFM or A0A1G4MG74_LACFM or A0A1G4MF37_LACFM | -
aspartate transaminase | 2-oxoglutarate + L-aspartate ⇌ L-glutamate + oxaloacetate | cytoplasm | 2.6.1.1 | A0A1G4MA93_LACFM or A0A1G4MEY4_LACFM | -
histidinol-phosphate transaminase | 3-(imidazol-4-yl)-2-oxopropyl dihydrogen phosphate + L-glutamate → 2-oxoglutarate + L-histidinol phosphate | cytoplasm | 2.6.1.9 | A0A1G4MDS7_LACFM | -
L-erythro-4-hydroxyglutamate:2-oxoglutarate aminotransferase | 2-oxoglutarate + erythro-4-hydroxy-L-glutamic acid → 4-hydroxy-2-oxoglutarate + L-glutamate | cytoplasm | 2.6.1.1 | A0A1G4MA93_LACFM | -
phenylalanine transaminase | 2-oxoglutarate + L-phenylalanine ⇌ keto-phenylpyruvate + L-glutamate | cytoplasm | 2.6.1.39, 2.6.1.57 | A0A1G4MG74_LACFM | -
phenylalanine transaminase | L-phenylalanine + pyruvate ⇌ keto-phenylpyruvate + L-alanine | cytoplasm | 2.6.1.57, 2.6.1.7 | A0A1G4MJI1_LACFM or A0A1G4MI54_LACFM | -
tryptophan transaminase | keto-phenylpyruvate + L-tryptophan → indole-3-pyruvate + L-phenylalanine | cytoplasm | 2.6.1.57, 2.6.1.7 | A0A1G4MJI1_LACFM or A0A1G4MI54_LACFM | -
tyrosine transaminase | 3-(4-hydroxyphenyl)pyruvate + L-alanine ⇌ L-tyrosine + pyruvate | cytoplasm | 2.6.1.57, 2.6.1.7 | A0A1G4MJI1_LACFM or A0A1G4MI54_LACFM | -
tyrosine transaminase | 3-(4-hydroxyphenyl)pyruvate + L-glutamate ⇌ 2-oxoglutarate + L-tyrosine | cytoplasm | 2.6.1.39, 2.6.1.57 | A0A1G4MG74_LACFM | -
tryptophan transaminase | 2-oxoglutarate + L-tryptophan → indole-3-pyruvate + L-glutamate | cytoplasm | 2.6.1.39, 2.6.1.57 | A0A1G4MG74_LACFM | -
alcohol dehydrogenase (ethanol to acetaldehyde) | ethanol + NAD → acetaldehyde + H+ + NADH | cytoplasm | 1.1.1.1 | A0A1G4MF63_LACFM or A0A1G4MBD6_LACFM or A0A1G4MBD6_LACFM or A0A1G4MBM3_LACFM | -
alcohol dehydrogenase, (acetaldehyde to ethanol) | acetaldehyde + H+ + NADH → ethanol + NAD | cytoplasm | 1.1.1.1 | A0A1G4MF63_LACFM or A0A1G4MBD6_LACFM or A0A1G4MBD6_LACFM or A0A1G4MBM3_LACFM | -
acetaldehyde dehydrogenase | acetaldehyde + H2O + NAD → acetate + H+ + NADH | cytoplasm | 1.2.1.3 | A0A1G4MIB6_LACFM or A0A1G4MDK2_LACFM or A0A1G4MIB6_LACFM or A0A1G4M7Q9_LACFM or A0A1G4M9Y4_LACFM or A0A1G4MDP3_LACFM or A0A1G4MC91_LACFM | -
aspartate transaminase | L-glutamate + oxaloacetate → 2-oxoglutarate + L-aspartate | mitochondrion | 2.6.1.1 | A0A1G4MEY4_LACFM | -
L-erythro-4-hydroxyglutamate:2-oxoglutarate aminotransferase | 2-oxoglutarate + erythro-4-hydroxy-L-glutamic acid → 4-hydroxy-2-oxoglutarate + L-glutamate | mitochondrion | 2.6.1.1 | A0A1G4MEY4_LACFM | -
aspartate transaminase | 2-oxoglutarate + L-aspartate ⇌ L-glutamate + oxaloacetate | peroxisome | 2.6.1.1 | A0A1G4MA93_LACFM | -
tyrosine transaminase | 3-(4-hydroxyphenyl)pyruvate + L-glutamate → 2-oxoglutarate + L-tyrosine | peroxisome | 2.6.1.1 | A0A1G4MA93_LACFM | -
L-erythro-4-hydroxyglutamate:2-oxoglutarate aminotransferase | 2-oxoglutarate + erythro-4-hydroxy-L-glutamic acid → 4-hydroxy-2-oxoglutarate + L-glutamate | peroxisome | 2.6.1.1 | A0A1G4MA93_LACFM | -

Genes: A0A1G4MKC8_LACFM, A0A1G4MG74_LACFM, A0A1G4MF37_LACFM, A0A1G4MF63_LACFM, A0A1G4MBD6_LACFM, A0A1G4MBM3_LACFM, A0A1G4MI05_LACFM, A0A1G4M7H2_LACFM, A0A1G4MDK2_LACFM, A0A1G4M9Y4_LACFM, A0A1G4MDP3_LACFM, A0A1G4MA93_LACFM, A0A1G4MEY4_LACFM, A0A1G4MDS7_LACFM, A0A1G4MKC3_LACFM, A0A1G4MAA4_LACFM, A0A1G4MIB6_LACFM, A0A1G4M7Q9_LACFM, A0A1G4MC91_LACFM, A0A1G4MJI1_LACFM, A0A1G4MI54_LACFM